Poly-(R)-3-hydroxybutanoate biosynthesis in Halomicrobium zhouii

Class: Biopolymer metabolism. Proteins placed by automatic annotation (unreviewed entries).

Other members. Genes: SAMN05216559_0240 (A0A1I6K5Q9), SAMN05216559_0239 (A0A1I6K5V7)
